Organism: Mus musculus (translated from human by orthology)

Regulation collected from pathway and interaction resources:
1. Foxp3 (Forkhead box protein P3) regulates transcription of [this gene product] [HTRIdb; PMID 20554955]
2. Transcription factors without a cited paper, each regulates transcription of [this gene product]: Egr1 [KEGG, PAZAR, DoRothEA confidence D]
3. Binding partners, no direction known: Ankk1 [HINT, HuRI, IntAct; PMID 32707033, 33961781, 32296183]; Ankrd49 [HINT, IntAct; PMID 17003112, 29426014, 33961781]; Asb13 [HINT, HPRD, IntAct, SPIKE; PMID 26972000, 33961781, 16189514]; Asb4 [HINT, HPRD; PMID 17636018, 33961781]; Asb7 [HINT, HuRI; PMID 33961781]; Asb9 [BioGRID, HINT, HPRD, IntAct, SPIKE; PMID 36683111, 33961781, 16189514, 19060904, 31515488]; Fbf1 [HINT, HPRD, SPIKE; PMID 33961781, 16189514]; Gata3 [KEGG]; Gcm1 [KEGG]; Hdac1 [HPRD, SPIKE; PMID 11641274, 16189514]; Hdac3 [HINT, HPRD, SPIKE; PMID 11641274, 26972000, 16189514]; [this gene product] [BioGRID, HINT; PMID 12482756, 12446723]; Invs [HPRD, IntAct, SPIKE; PMID 16189514, 31515488]; Mafb [KEGG]; Nfkb1 [DIP, IntAct, Lit-BM-17; PMID 17003112, 25609649]; Nfkbia [HINT, IntAct; PMID 17003112, 26972000, 33961781]; Otub1 [BioGRID, HINT, InnateDB, IntAct; PMID 31299612, 26752685, 33961781, 24145445]; Sp1 [KEGG]; Tnks [HINT, InnateDB, IntAct; PMID 17003112, 21251231, 26972000, 33961781, 24145445]; Tnks2 [HINT, InnateDB, IntAct, Lit-BM-17; PMID 21251231, 26972000, 33961781, 34759269, 24145445]; Vdr [KEGG]; Vhl [HINT, HPRD; PMID 11641274, 19726677]

Target: Hif1an
Identifier: Q8BLR9
Protein name: Hypoxia-inducible factor 1-alpha inhibitor